LOC103871622 targets
Brassica rapa, PlantRegMap

Genes with the motif in their promoter (1597):
LOC103249142, LOC103827501, LOC103827514, LOC103827656, LOC103827659, LOC103827686, LOC103827687, LOC103827688, LOC103827689, LOC103827710, LOC103827711, LOC103827713, LOC103827775, LOC103827776, LOC103827803, LOC103827810, LOC103827847, LOC103827865, LOC103827901, LOC103827918, LOC103827921, LOC103827927, LOC103827929, LOC103827942, LOC103827950,
LOC103827986, LOC103828016, LOC103828022, LOC103828070, LOC103828100, LOC103828136, LOC103828141, LOC103828150, LOC103828183, LOC103828258, LOC103828299, LOC103828312, LOC103828346, LOC103828378, LOC103828420, LOC103828455, LOC103828491, LOC103828512, LOC103828528, LOC103828540, LOC103828542, LOC103828545, LOC103828548, LOC103828550, LOC103828575,
LOC103828718, LOC103828757, LOC103828766, LOC103828802, LOC103828806, LOC103828837, LOC103828838, LOC103828850, LOC103828855, LOC103828867, LOC103828910, LOC103828948, LOC103828961, LOC103828962, LOC103828983, LOC103828984, LOC103829040, LOC103829057, LOC103829073, LOC103829075, LOC103829091, LOC103829098, LOC103829109, LOC103829186, LOC103829196,
LOC103829232, LOC103829304, LOC103829472, LOC103829506, LOC103829522, LOC103829581, LOC103829583, LOC103829599, LOC103829600, LOC103829602, LOC103829609, LOC103829613, LOC103829622, LOC103829671, LOC103829771, LOC103829788, LOC103829795, LOC103829801, LOC103829841, LOC103829856, LOC103829869, LOC103829920, LOC103830010, LOC103830026, LOC103830033,
LOC103830060, LOC103830070, LOC103830122, LOC103830181, LOC103830240, LOC103830245, LOC103830256, LOC103830370, LOC103830373, LOC103830388, LOC103830400, LOC103830414, LOC103830429, LOC103830529, LOC103830537, LOC103830582, LOC103830631, LOC103830633, LOC103830643, LOC103830662, LOC103830720, LOC103830735, LOC103830740, LOC103830785, LOC103830831,
LOC103830832, LOC103830851, LOC103830861, LOC103830866, LOC103830874, LOC103830900, LOC103830929, LOC103830955, LOC103830987, LOC103831003, LOC103831030, LOC103831157, LOC103831160, LOC103831164, LOC103831197, LOC103831258, LOC103831297, LOC103831366, LOC103831373, LOC103831429, LOC103831458, LOC103831465, LOC103831467, LOC103831524, LOC103831588,
LOC103831607, LOC103831632, LOC103831678, LOC103831684, LOC103831769, LOC103831788, LOC103831820, LOC103831851, LOC103832007, LOC103832042, LOC103832060, LOC103832118, LOC103832173, LOC103832176, LOC103832190, LOC103832258, LOC103832262, LOC103832304, LOC103832366, LOC103832372, LOC103832432, LOC103832433, LOC103832435, LOC103832455, LOC103832478,
LOC103832512, LOC103832513, LOC103832573, LOC103832583, LOC103832588, LOC103832593, LOC103832671, LOC103832718, LOC103832775, LOC103832882, LOC103832899, LOC103832923, LOC103832939, LOC103832972, LOC103832977, LOC103833016, LOC103833061, LOC103833074, LOC103833084, LOC103833144, LOC103833145, LOC103833155, LOC103833159, LOC103833181, LOC103833185,
LOC103833192, LOC103833236, LOC103833248, LOC103833342, LOC103833369, LOC103833470, LOC103833496, LOC103833528, LOC103833546, LOC103833591, LOC103833593, LOC103833595, LOC103833608, LOC103833611, LOC103833665, LOC103833667, LOC103833681, LOC103833690, LOC103833716, LOC103833741, LOC103833789, LOC103833838, LOC103833859, LOC103833886, LOC103833950,
LOC103833957, LOC103833969, LOC103834092, LOC103834160, LOC103834169, LOC103834178, LOC103834186, LOC103834281, LOC103834294, LOC103834309, LOC103834331, LOC103834364, LOC103834365, LOC103834384, LOC103834387, LOC103834422, LOC103834464, LOC103834590, LOC103834730, LOC103834731, LOC103834760, LOC103834858, LOC103834863, LOC103834867, LOC103834871,
LOC103834921, LOC103834960, LOC103834961, LOC103834980, LOC103834984, LOC103835022, LOC103835033, LOC103835102, LOC103835118, LOC103835128, LOC103835149, LOC103835168, LOC103835180, LOC103835233, LOC103835234, LOC103835266, LOC103835272, LOC103835304, LOC103835395, LOC103835468, LOC103835471, LOC103835492, LOC103835543, LOC103835545, LOC103835578,
LOC103835740, LOC103835826, LOC103835845, LOC103835848, LOC103835866, LOC103835879, LOC103835926, LOC103835982, LOC103836027, LOC103836036, LOC103836037, LOC103836040, LOC103836048, LOC103836095, LOC103836101, LOC103836175, LOC103836191, LOC103836213, LOC103836225, LOC103836239, LOC103836245, LOC103836246, LOC103836278, LOC103836323, LOC103836334,
LOC103836374, LOC103836386, LOC103836441, LOC103836470, LOC103836471, LOC103836485, LOC103836490, LOC103836492, LOC103836494, LOC103836596, LOC103836611, LOC103836622, LOC103836642, LOC103836643, LOC103836648, LOC103836669, LOC103836686, LOC103836707, LOC103836725, LOC103836728, LOC103836754, LOC103836772, LOC103836789, LOC103836861, LOC103836878,
LOC103836901, LOC103836911, LOC103836948, LOC103836964, LOC103836972, LOC103837032, LOC103837043, LOC103837051, LOC103837105, LOC103837146, LOC103837233, LOC103837254, LOC103837266, LOC103837343, LOC103837401, LOC103837409, LOC103837509, LOC103837522, LOC103837571, LOC103837577, LOC103837583, LOC103837585, LOC103837597, LOC103837641, LOC103837671,
LOC103837672, LOC103837690, LOC103837704, LOC103837844, LOC103837866, LOC103837869, LOC103837871, LOC103837885, LOC103837887, LOC103837949, LOC103838036, LOC103838044, LOC103838051, LOC103838059, LOC103838061, LOC103838076, LOC103838155, LOC103838206, LOC103838223, LOC103838307, LOC103838388, LOC103838425, LOC103838459, LOC103838483, LOC103838490,
LOC103838498, LOC103838511, LOC103838544, LOC103838629, LOC103838636, LOC103838692, LOC103838732, LOC103838749, LOC103838818, LOC103838823, LOC103838865, LOC103838898, LOC103838936, LOC103838964, LOC103838968, LOC103839021, LOC103839038, LOC103839059, LOC103839088, LOC103839104, LOC103839117, LOC103839138, LOC103839139, LOC103839151, LOC103839174,
LOC103839332, LOC103839335, LOC103839358, LOC103839408, LOC103839433, LOC103839441, LOC103839451, LOC103839466, LOC103839473, LOC103839484, LOC103839497, LOC103839514, LOC103839576, LOC103839692, LOC103839695, LOC103839713, LOC103839777, LOC103839827, LOC103839856, LOC103839861, LOC103839865, LOC103839914, LOC103839958, LOC103839994, LOC103840079,
LOC103840103, LOC103840130, LOC103840159, LOC103840211, LOC103840280, LOC103840297, LOC103840376, LOC103840439, LOC103840448, LOC103840450, LOC103840569, LOC103840627, LOC103840647, LOC103840671, LOC103840770, LOC103840778, LOC103840796, LOC103840861, LOC103840925, LOC103840935, LOC103840945, LOC103840960, LOC103840966, LOC103841027, LOC103841060,
LOC103841070, LOC103841084, LOC103841145, LOC103841179, LOC103841202, LOC103841210, LOC103841222, LOC103841251, LOC103841273, LOC103841331, LOC103841355, LOC103841356, LOC103841408, LOC103841409, LOC103841413, LOC103841421, LOC103841426, LOC103841444, LOC103841462, LOC103841518, LOC103841542, LOC103841545, LOC103841617, LOC103841690, LOC103841698,
LOC103841789, LOC103841800, LOC103841998, LOC103842003, LOC103842056, LOC103842079, LOC103842084, LOC103842104, LOC103842111, LOC103842126, LOC103842140, LOC103842159, LOC103842183, LOC103842288, LOC103842315, LOC103842415, LOC103842429, LOC103842502, LOC103842537, LOC103842557, LOC103842567, LOC103842623, LOC103842636, LOC103842665, LOC103842721,
LOC103842756, LOC103842774, LOC103842782, LOC103842879, LOC103842912, LOC103842928, LOC103843076, LOC103843134, LOC103843143, LOC103843155, LOC103843172, LOC103843187, LOC103843229, LOC103843236, LOC103843276, LOC103843321, LOC103843327, LOC103843329, LOC103843358, LOC103843424, LOC103843458, LOC103843470, LOC103843499, LOC103843655, LOC103843680,
LOC103843760, LOC103843772, LOC103843811, LOC103843827, LOC103844057, LOC103844089, LOC103844109, LOC103844124, LOC103844192, LOC103844211, LOC103844323, LOC103844383, LOC103844429, LOC103844473, LOC103844496, LOC103844514, LOC103844537, LOC103844549, LOC103844603, LOC103844605, LOC103844612, LOC103844662, LOC103844671, LOC103844689, LOC103844710,
LOC103844722, LOC103844794, LOC103844797, LOC103844831, LOC103844868, LOC103844908, LOC103844936, LOC103844964, LOC103844973, LOC103845015, LOC103845047, LOC103845096, LOC103845118, LOC103845134, LOC103845179, LOC103845218, LOC103845221, LOC103845294, LOC103845299, LOC103845384, LOC103845457, LOC103845461, LOC103845494, LOC103845496, LOC103845582,
LOC103845586, LOC103845618, LOC103845623, LOC103845627, LOC103845758, LOC103845767, LOC103845773, LOC103845792, LOC103845809, LOC103845863, LOC103845867, LOC103845918, LOC103845927, LOC103845937, LOC103845964, LOC103846058, LOC103846099, LOC103846138, LOC103846175, LOC103846179, LOC103846285, LOC103846289, LOC103846377, LOC103846385, LOC103846386,
LOC103846389, LOC103846404, LOC103846417, LOC103846418, LOC103846420, LOC103846486, LOC103846493, LOC103846498, LOC103846515, LOC103846525, LOC103846526, LOC103846560, LOC103846563, LOC103846570, LOC103846656, LOC103846700, LOC103846701, LOC103846733, LOC103846768, LOC103846790, LOC103846857, LOC103846859, LOC103846896, LOC103846954, LOC103847003,
LOC103847054, LOC103847107, LOC103847117, LOC103847131, LOC103847160, LOC103847226, LOC103847277, LOC103847281, LOC103847292, LOC103847295, LOC103847296, LOC103847352, LOC103847377, LOC103847397, LOC103847411, LOC103847453, LOC103847454, LOC103847524, LOC103847589, LOC103847646, LOC103847668, LOC103847671, LOC103847768, LOC103847770, LOC103847773,
LOC103847783, LOC103847792, LOC103847803, LOC103847839, LOC103847885, LOC103847978, LOC103847999, LOC103848001, LOC103848052, LOC103848092, LOC103848105, LOC103848152, LOC103848203, LOC103848211, LOC103848236, LOC103848260, LOC103848273, LOC103848287, LOC103848330, LOC103848336, LOC103848353, LOC103848393, LOC103848454, LOC103848474, LOC103848498,
LOC103848523, LOC103848535, LOC103848544, LOC103848545, LOC103848546, LOC103848582, LOC103848597, LOC103848608, LOC103848683, LOC103848690, LOC103848693, LOC103848721, LOC103848778, LOC103848797, LOC103848823, LOC103848830, LOC103848842, LOC103848864, LOC103848875, LOC103848878, LOC103848900, LOC103848925, LOC103848984, LOC103848995, LOC103849048,
LOC103849126, LOC103849151, LOC103849238, LOC103849246, LOC103849282, LOC103849345, LOC103849393, LOC103849472, LOC103849483, LOC103849496, LOC103849625, LOC103849673, LOC103849700, LOC103849701, LOC103849737, LOC103849758, LOC103849798, LOC103849855, LOC103849917, LOC103849932, LOC103849943, LOC103849962, LOC103849979, LOC103849983, LOC103849987,
LOC103849994, LOC103850008, LOC103850026, LOC103850094, LOC103850192, LOC103850236, LOC103850286, LOC103850315, LOC103850335, LOC103850337, LOC103850348, LOC103850436, LOC103850448, LOC103850478, LOC103850483, LOC103850550, LOC103850606, LOC103850607, LOC103850625, LOC103850628, LOC103850632, LOC103850674, LOC103850699, LOC103850703, LOC103850705,
LOC103850716, LOC103850742, LOC103850744, LOC103850745, LOC103850813, LOC103850845, LOC103850880, LOC103850910, LOC103850923, LOC103850961, LOC103850995, LOC103851054, LOC103851065, LOC103851069, LOC103851078, LOC103851079, LOC103851108, LOC103851125, LOC103851137, LOC103851162, LOC103851183, LOC103851215, LOC103851223, LOC103851249, LOC103851262,
LOC103851298, LOC103851300, LOC103851342, LOC103851363, LOC103851376, LOC103851385, LOC103851453, LOC103851463, LOC103851464, LOC103851481, LOC103851532, LOC103851562, LOC103851572, LOC103851593, LOC103851611, LOC103851647, LOC103851656, LOC103851674, LOC103851697, LOC103851735, LOC103851737, LOC103851740, LOC103851748, LOC103851772, LOC103851773,
LOC103851837, LOC103851877, LOC103851882, LOC103851896, LOC103851944, LOC103851959, LOC103851991, LOC103852008, LOC103852051, LOC103852052, LOC103852053, LOC103852071, LOC103852143, LOC103852151, LOC103852192, LOC103852201, LOC103852237, LOC103852239, LOC103852250, LOC103852324, LOC103852330, LOC103852364, LOC103852390, LOC103852391, LOC103852433,
LOC103852454, LOC103852458, LOC103852599, LOC103852621, LOC103852624, LOC103852628, LOC103852669, LOC103852670, LOC103852711, LOC103852786, LOC103852797, LOC103852813, LOC103852820, LOC103852854, LOC103852859, LOC103852872, LOC103852981, LOC103853004, LOC103853081, LOC103853183, LOC103853187, LOC103853219, LOC103853229, LOC103853270, LOC103853272,
LOC103853284, LOC103853294, LOC103853316, LOC103853334, LOC103853338, LOC103853345, LOC103853382, LOC103853464, LOC103853554, LOC103853561, LOC103853586, LOC103853597, LOC103853625, LOC103853685, LOC103853821, LOC103853830, LOC103853990, LOC103853991, LOC103854003, LOC103854052, LOC103854094, LOC103854096, LOC103854132, LOC103854141, LOC103854240,
LOC103854257, LOC103854327, LOC103854328, LOC103854356, LOC103854426, LOC103854492, LOC103854529, LOC103854532, LOC103854533, LOC103854541, LOC103854573, LOC103854581, LOC103854658, LOC103854664, LOC103854691, LOC103854707, LOC103854773, LOC103854780, LOC103854788, LOC103854803, LOC103854822, LOC103854858, LOC103854868, LOC103854880, LOC103854906,
LOC103854909, LOC103854940, LOC103854941, LOC103854952, LOC103854980, LOC103855017, LOC103855080, LOC103855194, LOC103855212, LOC103855224, LOC103855253, LOC103855296, LOC103855380, LOC103855406, LOC103855455, LOC103855458, LOC103855512, LOC103855523, LOC103855562, LOC103855609, LOC103855611, LOC103855665, LOC103855704, LOC103855705, LOC103855710,
LOC103855718, LOC103855782, LOC103855806, LOC103855810, LOC103855815, LOC103855817, LOC103855818, LOC103855837, LOC103855842, LOC103855855, LOC103855926, LOC103855943, LOC103855963, LOC103855986, LOC103856113, LOC103856192, LOC103856207, LOC103856268, LOC103856269, LOC103856379, LOC103856380, LOC103856391, LOC103856455, LOC103856460, LOC103856477,
LOC103856499, LOC103856537, LOC103856622, LOC103856624, LOC103856628, LOC103856638, LOC103856639, LOC103856643, LOC103856656, LOC103856662, LOC103856686, LOC103856702, LOC103856709, LOC103856712, LOC103856723, LOC103856724, LOC103856785, LOC103856834, LOC103856844, LOC103856845, LOC103856867, LOC103857054, LOC103857062, LOC103857063, LOC103857087,
LOC103857095, LOC103857100, LOC103857116, LOC103857149, LOC103857199, LOC103857239, LOC103857259, LOC103857280, LOC103857318, LOC103857378, LOC103857395, LOC103857439, LOC103857445, LOC103857468, LOC103857545, LOC103857597, LOC103857599, LOC103857605, LOC103857629, LOC103857642, LOC103857732, LOC103857770, LOC103857778, LOC103857784, LOC103857801,
LOC103857900, LOC103857907, LOC103857909, LOC103857940, LOC103857960, LOC103857965, LOC103857966, LOC103857993, LOC103857996, LOC103858053, LOC103858069, LOC103858081, LOC103858100, LOC103858104, LOC103858106, LOC103858119, LOC103858215, LOC103858221, LOC103858345, LOC103858346, LOC103858420, LOC103858507, LOC103858513, LOC103858557, LOC103858581,
LOC103858584, LOC103858596, LOC103858749, LOC103858774, LOC103858794, LOC103858797, LOC103858808, LOC103858863, LOC103858933, LOC103858956, LOC103859011, LOC103859090, LOC103859105, LOC103859150, LOC103859154, LOC103859157, LOC103859159, LOC103859167, LOC103859185, LOC103859186, LOC103859221, LOC103859262, LOC103859263, LOC103859270, LOC103859309,
LOC103859330, LOC103859349, LOC103859401, LOC103859449, LOC103859553, LOC103859581, LOC103859589, LOC103859592, LOC103859593, LOC103859695, LOC103859750, LOC103859758, LOC103859761, LOC103859780, LOC103859783, LOC103859867, LOC103859890, LOC103859892, LOC103859911, LOC103859921, LOC103859932, LOC103859933, LOC103859973, LOC103860013, LOC103860014,
LOC103860033, LOC103860057, LOC103860075, LOC103860095, LOC103860097, LOC103860100, LOC103860103, LOC103860132, LOC103860152, LOC103860231, LOC103860250, LOC103860291, LOC103860317, LOC103860342, LOC103860357, LOC103860382, LOC103860400, LOC103860434, LOC103860438, LOC103860446, LOC103860465, LOC103860489, LOC103860518, LOC103860570, LOC103860581,
LOC103860709, LOC103860813, LOC103860884, LOC103860900, LOC103860929, LOC103860948, LOC103860955, LOC103860968, LOC103860979, LOC103861054, LOC103861140, LOC103861153, LOC103861155, LOC103861160, LOC103861202, LOC103861247, LOC103861286, LOC103861309, LOC103861340, LOC103861359, LOC103861388, LOC103861425, LOC103861433, LOC103861453, LOC103861480,
LOC103861494, LOC103861499, LOC103861515, LOC103861535, LOC103861553, LOC103861577, LOC103861672, LOC103861762, LOC103861772, LOC103861774, LOC103861797, LOC103861859, LOC103861868, LOC103861876, LOC103861919, LOC103861962, LOC103861975, LOC103862064, LOC103862110, LOC103862126, LOC103862130, LOC103862220, LOC103862222, LOC103862291, LOC103862310,
LOC103862313, LOC103862447, LOC103862473, LOC103862533, LOC103862548, LOC103862581, LOC103862602, LOC103862681, LOC103862788, LOC103862789, LOC103862801, LOC103862815, LOC103862830, LOC103862855, LOC103862915, LOC103862937, LOC103862959, LOC103862960, LOC103862963, LOC103863037, LOC103863114, LOC103863158, LOC103863219, LOC103863255, LOC103863269,
LOC103863270, LOC103863323, LOC103863340, LOC103863381, LOC103863399, LOC103863404, LOC103863410, LOC103863433, LOC103863455, LOC103863483, LOC103863495, LOC103863519, LOC103863553, LOC103863569, LOC103863573, LOC103863581, LOC103863620, LOC103863694, LOC103863708, LOC103863744, LOC103863759, LOC103863760, LOC103863790, LOC103863792, LOC103863824,
LOC103863827, LOC103863889, LOC103863920, LOC103863933, LOC103863977, LOC103863998, LOC103864018, LOC103864167, LOC103864174, LOC103864261, LOC103864264, LOC103864290, LOC103864310, LOC103864313, LOC103864321, LOC103864330, LOC103864333, LOC103864358, LOC103864360, LOC103864416, LOC103864427, LOC103864429, LOC103864561, LOC103864577, LOC103864615,
LOC103864620, LOC103864663, LOC103864667, LOC103864722, LOC103864733, LOC103864740, LOC103864743, LOC103864784, LOC103864804, LOC103864806, LOC103864906, LOC103864909, LOC103864918, LOC103864943, LOC103865032, LOC103865033, LOC103865037, LOC103865047, LOC103865051, LOC103865059, LOC103865114, LOC103865120, LOC103865156, LOC103865226, LOC103865255,
LOC103865284, LOC103865317, LOC103865337, LOC103865340, LOC103865342, LOC103865347, LOC103865412, LOC103865481, LOC103865496, LOC103865500, LOC103865557, LOC103865564, LOC103865574, LOC103865580, LOC103865611, LOC103865645, LOC103865652, LOC103865666, LOC103865702, LOC103865779, LOC103865799, LOC103865886, LOC103865939, LOC103865947, LOC103865976,
LOC103865988, LOC103865997, LOC103866069, LOC103866102, LOC103866103, LOC103866162, LOC103866208, LOC103866212, LOC103866244, LOC103866259, LOC103866269, LOC103866285, LOC103866291, LOC103866321, LOC103866332, LOC103866373, LOC103866406, LOC103866435, LOC103866454, LOC103866496, LOC103866536, LOC103866556, LOC103866558, LOC103866564, LOC103866573,
LOC103866636, LOC103866699, LOC103866769, LOC103866772, LOC103866773, LOC103866775, LOC103866810, LOC103866882, LOC103866923, LOC103866936, LOC103867023, LOC103867102, LOC103867125, LOC103867147, LOC103867171, LOC103867229, LOC103867247, LOC103867275, LOC103867324, LOC103867367, LOC103867368, LOC103867435, LOC103867477, LOC103867499, LOC103867537,
LOC103867542, LOC103867573, LOC103867798, LOC103867878, LOC103867931, LOC103867943, LOC103867948, LOC103867972, LOC103867985, LOC103868055, LOC103868082, LOC103868113, LOC103868145, LOC103868146, LOC103868250, LOC103868263, LOC103868272, LOC103868336, LOC103868358, LOC103868373, LOC103868463, LOC103868464, LOC103868508, LOC103868625, LOC103868650,
LOC103868651, LOC103868667, LOC103868684, LOC103868726, LOC103868736, LOC103868761, LOC103868792, LOC103868794, LOC103868862, LOC103868952, LOC103869013, LOC103869017, LOC103869049, LOC103869113, LOC103869167, LOC103869222, LOC103869236, LOC103869249, LOC103869252, LOC103869253, LOC103869258, LOC103869291, LOC103869313, LOC103869315, LOC103869329,
LOC103869335, LOC103869391, LOC103869442, LOC103869447, LOC103869503, LOC103869504, LOC103869527, LOC103869563, LOC103869569, LOC103869633, LOC103869736, LOC103869745, LOC103869760, LOC103869761, LOC103869767, LOC103869791, LOC103869809, LOC103869813, LOC103869830, LOC103869851, LOC103869894, LOC103869974, LOC103870000, LOC103870001, LOC103870036,
LOC103870039, LOC103870060, LOC103870097, LOC103870103, LOC103870107, LOC103870127, LOC103870150, LOC103870168, LOC103870197, LOC103870218, LOC103870233, LOC103870310, LOC103870336, LOC103870342, LOC103870343, LOC103870344, LOC103870403, LOC103870443, LOC103870586, LOC103870590, LOC103870596, LOC103870600, LOC103870607, LOC103870623, LOC103870636,
LOC103870680, LOC103870741, LOC103870751, LOC103870811, LOC103870859, LOC103870860, LOC103870884, LOC103870921, LOC103870922, LOC103871029, LOC103871052, LOC103871109, LOC103871131, LOC103871140, LOC103871151, LOC103871212, LOC103871214, LOC103871220, LOC103871297, LOC103871329, LOC103871366, LOC103871406, LOC103871422, LOC103871429, LOC103871433,
LOC103871438, LOC103871444, LOC103871589, LOC103871590, LOC103871591, LOC103871704, LOC103871715, LOC103871806, LOC103871846, LOC103871849, LOC103871871, LOC103871874, LOC103871875, LOC103871888, LOC103871929, LOC103871947, LOC103872001, LOC103872008, LOC103872009, LOC103872020, LOC103872089, LOC103872108, LOC103872109, LOC103872154, LOC103872167,
LOC103872224, LOC103872260, LOC103872279, LOC103872289, LOC103872311, LOC103872333, LOC103872451, LOC103872520, LOC103872536, LOC103872563, LOC103872584, LOC103872586, LOC103872709, LOC103872778, LOC103872788, LOC103872810, LOC103872833, LOC103872893, LOC103872897, LOC103872942, LOC103872944, LOC103872977, LOC103872994, LOC103873019, LOC103873077,
LOC103873122, LOC103873152, LOC103873171, LOC103873256, LOC103873307, LOC103873326, LOC103873354, LOC103873371, LOC103873375, LOC103873543, LOC103873545, LOC103873602, LOC103873618, LOC103873626, LOC103873633, LOC103873681, LOC103873728, LOC103873821, LOC103873866, LOC103873867, LOC103873869, LOC103873915, LOC103873937, LOC103873938, LOC103873989,
LOC103874030, LOC103874061, LOC103874089, LOC103874101, LOC103874104, LOC103874106, LOC103874116, LOC103874134, LOC103874152, LOC103874249, LOC103874254, LOC103874279, LOC103874312, LOC103874315, LOC103874334, LOC103874566, LOC103874572, LOC103874585, LOC103874604, LOC103874622, LOC103874664, LOC103874705, LOC103874755, LOC103874764, LOC103874769,
LOC103874825, LOC103874848, LOC103874879, LOC103874881, LOC103874900, LOC103874901, LOC103874917, LOC103874985, LOC103874999, LOC103875000, LOC103875052, LOC103875061, LOC103875093, LOC103875099, LOC103875126, LOC103875209, LOC103875221, LOC103875225, LOC103875231, LOC103875258, LOC103875312, LOC103875339, LOC103875397, LOC103875410, MIR171B,
MIR171C, MIR171D, TRNAA-AGC, TRNAA-UGC, TRNAD-GUC, TRNAE-CUC, TRNAF-GAA, TRNAG-GCC, TRNAI-UAU, TRNAK-CUU, TRNAL-AAG, TRNAL-UAG, TRNAN-GUU, TRNAP-CGG, TRNAR-ACG, TRNAR-CCU, TRNAR-UCG, TRNAR-UCU, TRNAS-GCU, TRNAT-AGU, TRNAT-UGU, TRNAW-CCA
